Organism: Vaccinium macrocarpon
Source: MapMan bin assignment (PLAZA 5.0)

Genes assigned to this bin (3):
- vmacro16261
- vmacro16496
- vmacro20426

MapMan bin: RNA processing > pre-mRNA splicing > U2-type-intron-specific major spliceosome > U4/U6 small nuclear ribonucleoprotein particle (snRNP) > protein factor (PRPF31)
Identifier: 16.2.1.3.3
Parent bin: RNA processing > pre-mRNA splicing > U2-type-intron-specific major spliceosome > U4/U6 small nuclear ribonucleoprotein particle (snRNP)
